# Lipoic acid metabolism - Sitophilus oryzae (rice weevil)
KEGG pathway soy00785
Organism: Sitophilus oryzae (rice weevil) (Eukaryotes > Animals > Insects > Coleoptera)
Derived from the reference map by orthology, which does not show that the pathway is active here.
Class: Metabolism > Metabolism of cofactors and vitamins

[Pyruvate oxidation, pyruvate => acetyl-CoA (module M00307, complete in this genome)]
1) Pyruvate + Thiamin diphosphate => 2-(alpha-Hydroxyethyl)thiamine diphosphate. Pyruvate + Thiamin diphosphate <=> 2-(alpha-Hydroxyethyl)thiamine diphosphate + CO2 (R00014, EC 1.2.4.1). Catalysed by pyruvate dehydrogenase E1 component subunit alpha: 115875728, 115883724; pyruvate dehydrogenase E1 component subunit beta: 115874741, 115889617.
2) 2-(alpha-Hydroxyethyl)thiamine diphosphate + Enzyme N6-(lipoyl)lysine <=> [Dihydrolipoyllysine-residue acetyltransferase] S-acetyldihydrolipoyllysine + Thiamin diphosphate (R03270, EC 1.2.4.1). Catalysed by pyruvate dehydrogenase E1 component subunit alpha: 115875728, 115883724; pyruvate dehydrogenase E1 component subunit beta: 115874741, 115889617.
3) [Dihydrolipoyllysine-residue acetyltransferase] S-acetyldihydrolipoyllysine => Acetyl-CoA + Enzyme N6-(dihydrolipoyl)lysine. Acetyl-CoA + Enzyme N6-(dihydrolipoyl)lysine <=> CoA + [Dihydrolipoyllysine-residue acetyltransferase] S-acetyldihydrolipoyllysine (R02569, EC 2.3.1.12). Catalysed by pyruvate dehydrogenase E2 component (dihydrolipoyllysine-residue acetyltransferase): muc (115879491).
  Alternative to steps 1-3: Pyruvate => Acetyl-CoA. Pyruvate + CoA + NAD+ <=> Acetyl-CoA + CO2 + NADH + H+ (R00209, EC 1.2.1.104). Catalysed by pyruvate dehydrogenase E1 component subunit alpha: 115875728, 115883724; pyruvate dehydrogenase E1 component subunit beta: 115874741, 115889617; dihydrolipoyl dehydrogenase: 115877763; pyruvate dehydrogenase E2 component (dihydrolipoyllysine-residue acetyltransferase): muc.
4) Enzyme N6-(dihydrolipoyl)lysine <=> Enzyme N6-(lipoyl)lysine. Enzyme N6-(dihydrolipoyl)lysine + NAD+ <=> Enzyme N6-(lipoyl)lysine + NADH + H+ (R07618, EC 1.8.1.4). Catalysed by dihydrolipoyl dehydrogenase: 115877763.

[Glycine cleavage system (module M00621, complete in this genome)]
1) Glycine + Lipoylprotein <=> [Protein]-S8-aminomethyldihydrolipoyllysine + CO2 (R03425, EC 1.4.4.2). Catalysed by glycine cleavage system P protein (glycine dehydrogenase): 115886544.
2) [Protein]-S8-aminomethyldihydrolipoyllysine + Tetrahydrofolate <=> Dihydrolipoylprotein + 5,10-Methylenetetrahydrofolate + Ammonia (R04125, EC 2.1.2.10). Catalysed by glycine cleavage system T protein (aminomethyltransferase): 115875921.
3) Dihydrolipoylprotein <=> Lipoylprotein. Dihydrolipoylprotein + NAD+ <=> Lipoylprotein + NADH + H+ (R03815, EC 1.8.1.4). Catalysed by dihydrolipoyl dehydrogenase: 115877763.
4) From the substrate of step 2: Glycine + Tetrahydrofolate => Ammonia + 5,10-Methylenetetrahydrofolate. Glycine + Tetrahydrofolate + NAD+ <=> 5,10-Methylenetetrahydrofolate + Ammonia + CO2 + NADH + H+ (R01221, EC 1.4.1.27). Catalysed by glycine cleavage system P protein (glycine dehydrogenase): 115886544; dihydrolipoyl dehydrogenase: 115877763; glycine cleavage system T protein (aminomethyltransferase): 115875921; glycine cleavage system H protein: ppl (115887495).

[Lipoic acid biosynthesis, animals and bacteria, octanoyl-ACP => dihydrolipoyl-H => dihydrolipoyl-E2 (module M00883, complete in this genome)]
1) Octanoyl-[acp] => [Glycine cleavage system H]-N6-octanoyl-L-lysine. Octanoyl-[acp] + Glycine cleavage system H <=> [Glycine cleavage system H]-N6-octanoyl-L-lysine + Acyl-carrier protein (R12428, EC 2.3.1.181). Catalysed by lipoyl(octanoyl) transferase 2: Lipt2 (115882193).
2) [Glycine cleavage system H]-N6-octanoyl-L-lysine => Dihydrolipoylprotein. [Glycine cleavage system H]-N6-octanoyl-L-lysine + [Fe-S] cluster scaffold protein carrying a [4Fe-4S]2+ cluster + 2 S-Adenosyl-L-methionine + 2 Reduced [2Fe-2S] ferredoxin + 8 H+ <=> Dihydrolipoylprotein + [Fe-S] cluster scaffold protein + 2 Hydrogen sulfide + 4 Fe2+ + 2 L-Methionine + 2 5'-Deoxyadenosine + 2 Oxidized [2Fe-2S] ferredoxin (R12424, EC 2.8.1.8). Catalysed by lipoyl synthase: Las (115888149).
3) Dihydrolipoylprotein => Enzyme N6-(dihydrolipoyl)lysine. Dihydrolipoylprotein + Lipoyl-carrier protein E2 <=> Glycine cleavage system H + Enzyme N6-(dihydrolipoyl)lysine (R12432, EC 2.3.1.204). Catalysed by lipoyltransferase 1: 115874393, 115876755.

[Lipoic acid biosynthesis, plants and bacteria, octanoyl-ACP => dihydrolipoyl-E2/H (module M00881, partly present)]
1) Octanoyl-[acp] => [Lipoyl-carrier protein E2]-N6-octanoyl-L-lysine. Octanoyl-[acp] + Lipoyl-carrier protein E2 <=> [Lipoyl-carrier protein E2]-N6-octanoyl-L-lysine + Acyl-carrier protein (R12427, EC 2.3.1.181). Catalysed by lipoyltransferase 1: 115874393, 115876755.
2) [Lipoyl-carrier protein E2]-N6-octanoyl-L-lysine => Enzyme N6-(dihydrolipoyl)lysine. [Lipoyl-carrier protein E2]-N6-octanoyl-L-lysine + [Fe-S] cluster scaffold protein carrying a [4Fe-4S]2+ cluster + 2 S-Adenosyl-L-methionine + 2 Reduced [2Fe-2S] ferredoxin + 8 H+ <=> Enzyme N6-(dihydrolipoyl)lysine + [Fe-S] cluster scaffold protein + 2 Hydrogen sulfide + 4 Fe2+ + 2 L-Methionine + 2 5'-Deoxyadenosine + 2 Oxidized [2Fe-2S] ferredoxin (R12423, EC 2.8.1.8). Catalysed by lipoyl synthase: Las.
3) From the substrate of step 1: Octanoyl-[acp] => [Glycine cleavage system H]-N6-octanoyl-L-lysine. Reaction R12428 (Lipt2), as in step 1 of module M00883.
4) [Glycine cleavage system H]-N6-octanoyl-L-lysine => Dihydrolipoylprotein. Reaction R12424 (Las), as in step 2 of module M00883.

[Further reactions]
  Links Enzyme N6-(dihydrolipoyl)lysine + 2-Methylpropanoyl-CoA and [Dihydrolipoyllysine-residue (2-methylpropanoyl)transferase] S-(2-methylpropanoyl)dihydrolipoyllysine. 2-Methylpropanoyl-CoA + Enzyme N6-(dihydrolipoyl)lysine <=> CoA + [Dihydrolipoyllysine-residue (2-methylpropanoyl)transferase] S-(2-methylpropanoyl)dihydrolipoyllysine (R02662, EC 2.3.1.168). Catalysed by 2-oxoisovalerate dehydrogenase E2 component (dihydrolipoyl transacylase): Dbct (115876714).
  Links Enzyme N6-(dihydrolipoyl)lysine + (S)-2-Methylbutanoyl-CoA and [Dihydrolipoyllysine-residue (2-methylpropanoyl)transferase] S-(2-methylbutanoyl)dihydrolipoyllysine. (S)-2-Methylbutanoyl-CoA + Enzyme N6-(dihydrolipoyl)lysine <=> CoA + [Dihydrolipoyllysine-residue (2-methylpropanoyl)transferase] S-(2-methylbutanoyl)dihydrolipoyllysine (R03174, EC 2.3.1.168). Catalysed by 2-oxoisovalerate dehydrogenase E2 component (dihydrolipoyl transacylase): Dbct.
  Links Enzyme N6-(dihydrolipoyl)lysine + 3-Methylbutanoyl-CoA and [Dihydrolipoyllysine-residue (2-methylpropanoyl)transferase] S-(3-methylbutanoyl)dihydrolipoyllysine. 3-Methylbutanoyl-CoA + Enzyme N6-(dihydrolipoyl)lysine <=> CoA + [Dihydrolipoyllysine-residue (2-methylpropanoyl)transferase] S-(3-methylbutanoyl)dihydrolipoyllysine (R04097, EC 2.3.1.168). Catalysed by 2-oxoisovalerate dehydrogenase E2 component (dihydrolipoyl transacylase): Dbct.
  2-Oxoglutarate + Thiamin diphosphate => 3-Carboxy-1-hydroxypropyl-ThPP. 2-Oxoglutarate + Thiamin diphosphate <=> 3-Carboxy-1-hydroxypropyl-ThPP + CO2 (R00621, EC 1.2.4.2). Catalysed by 2-oxoglutarate dehydrogenase E1 component: 115876360, 115876361, Nc73EF (115879536).
  3-Carboxy-1-hydroxypropyl-ThPP + Enzyme N6-(lipoyl)lysine <=> [Dihydrolipoyllysine-residue succinyltransferase] S-succinyldihydrolipoyllysine + Thiamin diphosphate (R03316, EC 1.2.4.2). Catalysed by 2-oxoglutarate dehydrogenase E1 component: 115876360, 115876361, Nc73EF.
  Links Thiamin diphosphate + 3-Methyl-2-oxobutanoic acid and 2-Methyl-1-hydroxypropyl-ThPP. 3-Methyl-2-oxobutanoic acid + Thiamin diphosphate <=> 2-Methyl-1-hydroxypropyl-ThPP + CO2 (R07599, EC 1.2.4.4). Catalysed by 2-oxoisovalerate dehydrogenase E1 component subunit alpha: BckdhA (115878016); 2-oxoisovalerate dehydrogenase E1 component subunit beta: BckdhB (115875302), 115875594.
  Links 2-Methyl-1-hydroxypropyl-ThPP + Enzyme N6-(lipoyl)lysine and Thiamin diphosphate + [Dihydrolipoyllysine-residue (2-methylpropanoyl)transferase] S-(2-methylpropanoyl)dihydrolipoyllysine. 2-Methyl-1-hydroxypropyl-ThPP + Enzyme N6-(lipoyl)lysine <=> [Dihydrolipoyllysine-residue (2-methylpropanoyl)transferase] S-(2-methylpropanoyl)dihydrolipoyllysine + Thiamin diphosphate (R07600, EC 1.2.4.4). Catalysed by 2-oxoisovalerate dehydrogenase E1 component subunit alpha: BckdhA; 2-oxoisovalerate dehydrogenase E1 component subunit beta: BckdhB, 115875594.
  Links Thiamin diphosphate + 4-Methyl-2-oxopentanoate and 3-Methyl-1-hydroxybutyl-ThPP. 4-Methyl-2-oxopentanoate + Thiamin diphosphate <=> 3-Methyl-1-hydroxybutyl-ThPP + CO2 (R07601, EC 1.2.4.4). Catalysed by 2-oxoisovalerate dehydrogenase E1 component subunit alpha: BckdhA; 2-oxoisovalerate dehydrogenase E1 component subunit beta: BckdhB, 115875594.
  Links 3-Methyl-1-hydroxybutyl-ThPP + Enzyme N6-(lipoyl)lysine and Thiamin diphosphate + [Dihydrolipoyllysine-residue (2-methylpropanoyl)transferase] S-(3-methylbutanoyl)dihydrolipoyllysine. 3-Methyl-1-hydroxybutyl-ThPP + Enzyme N6-(lipoyl)lysine <=> [Dihydrolipoyllysine-residue (2-methylpropanoyl)transferase] S-(3-methylbutanoyl)dihydrolipoyllysine + Thiamin diphosphate (R07602, EC 1.2.4.4). Catalysed by 2-oxoisovalerate dehydrogenase E1 component subunit alpha: BckdhA; 2-oxoisovalerate dehydrogenase E1 component subunit beta: BckdhB, 115875594.
  Links Thiamin diphosphate + (S)-3-Methyl-2-oxopentanoic acid and 2-Methyl-1-hydroxybutyl-ThPP. (S)-3-Methyl-2-oxopentanoic acid + Thiamin diphosphate <=> 2-Methyl-1-hydroxybutyl-ThPP + CO2 (R07603, EC 1.2.4.4). Catalysed by 2-oxoisovalerate dehydrogenase E1 component subunit alpha: BckdhA; 2-oxoisovalerate dehydrogenase E1 component subunit beta: BckdhB, 115875594.
  Links 2-Methyl-1-hydroxybutyl-ThPP + Enzyme N6-(lipoyl)lysine and Thiamin diphosphate + [Dihydrolipoyllysine-residue (2-methylpropanoyl)transferase] S-(2-methylbutanoyl)dihydrolipoyllysine. 2-Methyl-1-hydroxybutyl-ThPP + Enzyme N6-(lipoyl)lysine <=> [Dihydrolipoyllysine-residue (2-methylpropanoyl)transferase] S-(2-methylbutanoyl)dihydrolipoyllysine + Thiamin diphosphate (R07604, EC 1.2.4.4). Catalysed by 2-oxoisovalerate dehydrogenase E1 component subunit alpha: BckdhA; 2-oxoisovalerate dehydrogenase E1 component subunit beta: BckdhB, 115875594.
  Thiamin diphosphate + 2-Oxoadipate => 4-Carboxy-1-hydroxybutyryl-ThPP. 2-Oxoadipate + Thiamin diphosphate <=> 4-Carboxy-1-hydroxybutyryl-ThPP + CO2 (R13166, EC 1.2.4.-). Catalysed by 2-oxoadipate dehydrogenase E1 component: 115881186.
  4-Carboxy-1-hydroxybutyryl-ThPP + Enzyme N6-(lipoyl)lysine <=> [Dihydrolipoyllysine-residue succinyltransferase] S-glutaryldihydrolipoyllysine + Thiamin diphosphate (R13167, EC 1.2.4.-). Catalysed by 2-oxoadipate dehydrogenase E1 component: 115881186.
  [Dihydrolipoyllysine-residue succinyltransferase] S-glutaryldihydrolipoyllysine => Enzyme N6-(dihydrolipoyl)lysine + Glutaryl-CoA. Glutaryl-CoA + Enzyme N6-(dihydrolipoyl)lysine <=> CoA + [Dihydrolipoyllysine-residue succinyltransferase] S-glutaryldihydrolipoyllysine (R02571, EC 2.3.1.61). Catalysed by 2-oxoglutarate dehydrogenase E2 component (dihydrolipoamide succinyltransferase): 115889327.
  [Dihydrolipoyllysine-residue succinyltransferase] S-succinyldihydrolipoyllysine => Succinyl-CoA + Enzyme N6-(dihydrolipoyl)lysine. Succinyl-CoA + Enzyme N6-(dihydrolipoyl)lysine <=> CoA + [Dihydrolipoyllysine-residue succinyltransferase] S-succinyldihydrolipoyllysine (R02570, EC 2.3.1.61). Catalysed by 2-oxoglutarate dehydrogenase E2 component (dihydrolipoamide succinyltransferase): 115889327.
  Lipoyl-AMP => Enzyme N6-(lipoyl)lysine. Lipoyl-AMP + Lipoyl-carrier protein E2 <=> Enzyme N6-(lipoyl)lysine + AMP (R12450). Catalysed by lipoyltransferase 1: 115874393, 115876755.

[Modules complete in this genome]
  Glycine cleavage system (M00621)
  Pyruvate oxidation, pyruvate => acetyl-CoA (M00307)
  Lipoic acid biosynthesis, eukaryotes, octanoyl-ACP => dihydrolipoyl-H (M00882)
  Lipoic acid biosynthesis, animals and bacteria, octanoyl-ACP => dihydrolipoyl-H => dihydrolipoyl-E2 (M00883)
